EMBL GEMs Pasteurella skyensis DSM 24204: Methylglyoxal Metabolism
Organism: Pasteurella skyensis DSM 24204
4 reactions and 4 genes.
The model file names no subsystems; reactions are grouped by the subsystem or pathway that their identifiers have in BiGG, VMH, KEGG or MetaCyc, so a group may be only a fragment of its pathway.

reaction | equation | compartment | EC | gene rule | PMID
Lacaldehyde reductase (R-propane-1,2-diol forming) | H+ + D-Lactaldehyde + NADH ⇌ (R)-Propane-1,2-diol + NAD+ | cytosol | 1.1.1.77 | WP_090919948.1 | -
Methylglyoxal synthase | Dihydroxyacetone phosphate → Methylglyoxal + Phosphate | cytosol | 4.2.3.3 | none (spontaneous) | -
Lactoylglutathione lyase | Reduced glutathione + Methylglyoxal → (R)-S-Lactoylglutathione | cytosol | 4.4.1.5 | gloA [WP_090921774_1] | -
Hydroxyacylglutathione hydrolase | H2O + (R)-S-Lactoylglutathione → Reduced glutathione + H+ + D-Lactate | cytosol | 3.1.2.6 | gloB [WP_090919527_1] or A6B44_RS07300 [WP_090922920_1] | -